Tricarboxylic acid cycle in Sphingomonas aracearum

Class: Carbohydrate metabolism. Proteins placed by automatic annotation (unreviewed entries).

Sub-pathway: isocitrate from oxaloacetate
Step 1 of 2: citrate synthase (unknown stereospecificity) (EC 2.3.3.16); citrate (Si)-synthase (EC 2.3.3.1). Genes: DVW87_08635 (A0A369VTF2)
  oxaloacetate + acetyl-CoA + H2O = citrate + CoA + H(+) [RHEA:16845]
Step 2 of 2: aconitate hydratase (EC 4.2.1.3); 2-methylisocitrate dehydratase (EC 4.2.1.99). Genes: acnA (DVW87_07765, A0A369VS01)
  citrate = D-threo-isocitrate [RHEA:10336]
  (2S,3R)-3-hydroxybutane-1,2,3-tricarboxylate = 2-methyl-cis-aconitate + H2O [RHEA:17941]

Sub-pathway: succinate from succinyl-CoA (ligase route)
Step 1 of 1: succinate--CoA ligase (ADP-forming) (EC 6.2.1.5); succinate--CoA ligase (GDP-forming) (EC 6.2.1.4). Genes: sucD (DVW87_04140, A0A369W482)
  succinate + ATP + CoA = succinyl-CoA + ADP + phosphate [RHEA:17661]
  GTP + succinate + CoA = succinyl-CoA + GDP + phosphate [RHEA:22120]
Step 1 of 1: succinate--CoA ligase (ADP-forming) (EC 6.2.1.5); succinate--CoA ligase (GDP-forming) (EC 6.2.1.4); malate--CoA ligase (EC 6.2.1.9). Genes: sucC (DVW87_11685, A0A369VTY1)
  succinate + ATP + CoA = succinyl-CoA + ADP + phosphate [RHEA:17661]
  GTP + succinate + CoA = succinyl-CoA + GDP + phosphate [RHEA:22120]
  (S)-malate + ATP + CoA = (S)-malyl-CoA + ADP + phosphate [RHEA:26193]

Sub-pathway: fumarate from succinate (eukaryal route)
Step 1 of 1: succinate dehydrogenase (EC 1.3.5.1). Genes: DVW87_04070 (A0A369VYF4), DVW87_04115 (A0A369VZ05)
  a quinone + succinate = fumarate + a quinol [RHEA:40523]

Sub-pathway: (S)-malate from fumarate
Step 1 of 1: fumarate hydratase (EC 4.2.1.2). Genes: fumC (DVW87_01260, A0A369VVG4)
  (S)-malate = fumarate + H2O [RHEA:12460]

Not placed at a step:
Other members. Genes: sdhD (DVW87_04065, A0A369VWZ5)
